UMP biosynthesis via de novo pathway in Dehalogenimonas etheniformans

Class: Pyrimidine metabolism. Proteins placed by automatic annotation (unreviewed entries).

Sub-pathway: (S)-dihydroorotate from bicarbonate
Step 1 of 3: carbamoyl-phosphate synthase (glutamine-hydrolyzing) (EC 6.3.5.5); glutaminase (EC 3.5.1.2). Genes: carA (JP09_000990, A0A2P5P876)
  hydrogencarbonate + L-glutamine + 2 ATP + H2O = carbamoyl phosphate + L-glutamate + 2 ADP + phosphate + 2 H(+) [RHEA:18633]
  L-glutamine + H2O = L-glutamate + NH4(+) [RHEA:15889]
Step 1 of 3: carbamoyl-phosphate synthase (glutamine-hydrolyzing) (EC 6.3.5.5); carbamoyl-phosphate synthase (ammonia) (EC 6.3.4.16). Genes: carB (JP09_000985, A0A2P5P860)
  hydrogencarbonate + L-glutamine + 2 ATP + H2O = carbamoyl phosphate + L-glutamate + 2 ADP + phosphate + 2 H(+) [RHEA:18633]
  hydrogencarbonate + NH4(+) + 2 ATP = carbamoyl phosphate + 2 ADP + phosphate + 2 H(+) [RHEA:18029]
Step 2 of 3: aspartate carbamoyltransferase (EC 2.1.3.2). Genes: pyrB (JP09_001000, A0A2P5P9R8)
  carbamoyl phosphate + L-aspartate = N-carbamoyl-L-aspartate + phosphate + H(+) [RHEA:20013]
Step 3 of 3: dihydroorotase (EC 3.5.2.3). Genes: pyrC (JP09_000995, A0A2P5P896)
  (S)-dihydroorotate + H2O = N-carbamoyl-L-aspartate + H(+) [RHEA:24296]

Sub-pathway: UMP from orotate
Step 1 of 2: orotate phosphoribosyltransferase (EC 2.4.2.10). Genes: pyrE (JP09_001030, A0A2P5P9Q8)
  orotidine 5'-phosphate + diphosphate = orotate + 5-phospho-alpha-D-ribose 1-diphosphate [RHEA:10380]
Step 2 of 2: orotidine-5'-phosphate decarboxylase (EC 4.1.1.23). Genes: pyrF (JP09_006200, A0A2P5P6H6)
  orotidine 5'-phosphate + H(+) = UMP + CO2 [RHEA:11596]

Not placed at a step:
Member. Genes: pyrD (JP09_005375, A0A2P5P7E6)
  (S)-dihydroorotate + A = orotate + AH2 [RHEA:18073]
